Alanine, aspartate and glutamate metabolism - Streptomyces viridosporus
KEGG pathway svd00250
Organism: Streptomyces viridosporus (Prokaryotes > Bacteria > Actinomycetota > Streptomyces)
The steps and any description are KEGG's general ones. This genome's genes are matched to them by orthology.
Class: Metabolism > Amino acid metabolism

GABA (gamma-Aminobutyrate) shunt (module M00027, complete in this genome)
1. L-Glutamate => 4-Aminobutanoate. L-Glutamate <=> 4-Aminobutanoate + CO2 (R00261, EC 4.1.1.15). Catalysed by glutamate decarboxylase: CP969_21715.
2. 4-Aminobutanoate <=> Succinate semialdehyde. 4-Aminobutanoate + 2-Oxoglutarate <=> Succinate semialdehyde + L-Glutamate (R01648, EC 2.6.1.19). Catalysed by 4-aminobutyrate aminotransferase: CP969_30660; 4-aminobutyrate aminotransferase / (S)-3-amino-2-methylpropionate transaminase / 5-aminovalerate transaminase: gabT (CP969_27280).
3. Succinate semialdehyde => Succinate. Succinate semialdehyde + NAD+ + H2O <=> Succinate + NADH + H+ (R00713, EC 1.2.1.16). Catalysed by succinate-semialdehyde dehydrogenase / glutarate-semialdehyde dehydrogenase: CP969_23575, CP969_04470, CP969_07170. Alternatively: Succinate semialdehyde + NADP+ + H2O <=> Succinate + NADPH + H+ (R00714, EC 1.2.1.16, 1.2.1.79). Catalysed by succinate-semialdehyde dehydrogenase / glutarate-semialdehyde dehydrogenase: CP969_23575, CP969_04470, CP969_07170.

Further reactions
  L-Glutamate <=> Ammonia + 2-Oxoglutarate. L-Glutamate + NAD+ + H2O <=> 2-Oxoglutarate + Ammonia + NADH + H+ (R00243, EC 1.4.1.2, 1.4.1.3). Catalysed by glutamate dehydrogenase (NAD(P)+): CP969_03305; glutamate dehydrogenase: CP969_16135.
  L-Glutamate <=> Ammonia + 2-Oxoglutarate. L-Glutamate + NADP+ + H2O <=> 2-Oxoglutarate + Ammonia + NADPH + H+ (R00248, EC 1.4.1.13, 1.4.1.3, 1.4.1.4). Catalysed by glutamate dehydrogenase (NAD(P)+): CP969_03305; glutamate dehydrogenase (NADP+): CP969_23070; glutamate synthase (NADPH) large chain: CP969_11220; glutamate synthase (NADPH) small chain: CP969_10955, CP969_11215.
  L-Glutamine + 2-Oxoglutarate => L-Glutamate. 2 L-Glutamate + NADP+ <=> L-Glutamine + 2-Oxoglutarate + NADPH + H+ (R00114, EC 1.4.1.13). Catalysed by glutamate synthase (NADPH) large chain: CP969_11220; glutamate synthase (NADPH) small chain: CP969_10955, CP969_11215.
  L-Glutamate => L-Glutamine. ATP + L-Glutamate + Ammonia <=> ADP + Orthophosphate + L-Glutamine (R00253, EC 6.3.1.2). Catalysed by glutamine synthetase: CP969_32490, CP969_09035, glnA (CP969_12085), CP969_12120, glnA (CP969_12290), CP969_21140.
  L-Glutamine => Ammonia + L-Glutamate. L-Glutamine + H2O <=> L-Glutamate + Ammonia (R00256, EC 3.5.1.2, 6.3.5.5). Catalysed by glutaminase: CP969_00930; carbamoyl-phosphate synthase large subunit: CP969_08350; carbamoyl-phosphate synthase small subunit: CP969_08355; phosphoribosylformylglycinamidine synthase subunit PurQ / glutaminase: purQ (CP969_19130).
  L-Glutamine => Carbamoyl phosphate. 2 ATP + L-Glutamine + HCO3- + H2O <=> 2 ADP + Orthophosphate + L-Glutamate + Carbamoyl phosphate (R00575, EC 6.3.5.5). Catalysed by carbamoyl-phosphate synthase large subunit: CP969_08350; carbamoyl-phosphate synthase small subunit: CP969_08355.
  L-Glutamine => D-Glucosamine 6-phosphate. L-Glutamine + D-Fructose 6-phosphate <=> L-Glutamate + D-Glucosamine 6-phosphate (R00768, EC 2.6.1.16). Catalysed by glutamine---fructose-6-phosphate transaminase (isomerizing): glmS (CP969_23315), glmS (CP969_15050).
  L-Glutamine => 5-Phosphoribosylamine. 5-Phosphoribosylamine + Diphosphate + L-Glutamate <=> L-Glutamine + 5-Phospho-alpha-D-ribose 1-diphosphate + H2O (R01072, EC 2.4.2.14). Catalysed by amidophosphoribosyltransferase: CP969_19100.
  (S)-1-Pyrroline-5-carboxylate <=> L-Glutamate. (S)-1-Pyrroline-5-carboxylate + NAD+ + 2 H2O <=> L-Glutamate + NADH + H+ (R00707, EC 1.2.1.88). Catalysed by 1-pyrroline-5-carboxylate dehydrogenase: pruA (CP969_26690).
  (S)-1-Pyrroline-5-carboxylate <=> L-Glutamate. (S)-1-Pyrroline-5-carboxylate + NADP+ + 2 H2O <=> L-Glutamate + NADPH + H+ (R00708, EC 1.2.1.88). Catalysed by 1-pyrroline-5-carboxylate dehydrogenase: pruA.
  L-Alanine <=> Pyruvate. L-Alanine + 2-Oxoglutarate <=> Pyruvate + L-Glutamate (R00258, EC 2.6.1.2). Catalysed by alanine-synthesizing transaminase: CP969_24530, CP969_30310.
  Pyruvate => L-Alanine. L-Alanine + NAD+ + H2O <=> Pyruvate + Ammonia + NADH + H+ (R00396, EC 1.4.1.1). Catalysed by alanine dehydrogenase: ald (CP969_09820).
  L-Aspartate <=> Oxaloacetate. L-Aspartate + 2-Oxoglutarate <=> Oxaloacetate + L-Glutamate (R00355, EC 2.6.1.1). Catalysed by aspartate aminotransferase: CP969_22960, CP969_03835.
  L-Aspartate => Oxaloacetate. L-Aspartate + H2O + Oxygen <=> Oxaloacetate + Ammonia + Hydrogen peroxide (R00357, EC 1.4.3.16). Catalysed by L-aspartate oxidase: CP969_21865.
  L-Asparagine => L-Aspartate. L-Asparagine + H2O <=> L-Aspartate + Ammonia (R00485, EC 3.5.1.1). Catalysed by L-asparaginase: CP969_00395.
  L-Aspartate <=> L-Asparagine. ATP + L-Aspartate + L-Glutamine + H2O <=> AMP + Diphosphate + L-Asparagine + L-Glutamate (R00578, EC 6.3.5.4). Catalysed by asparagine synthase (glutamine-hydrolysing): asnB (CP969_30885), asnB (CP969_03675), CP969_12525.
  L-Aspartate => N6-(1,2-Dicarboxyethyl)-AMP. GTP + IMP + L-Aspartate <=> GDP + Orthophosphate + N6-(1,2-Dicarboxyethyl)-AMP (R01135, EC 6.3.4.4). Catalysed by adenylosuccinate synthase: CP969_21050.
  N6-(1,2-Dicarboxyethyl)-AMP => Fumarate. N6-(1,2-Dicarboxyethyl)-AMP <=> Fumarate + AMP (R01083, EC 4.3.2.2). Catalysed by adenylosuccinate lyase: CP969_07385.
  L-Aspartate => N-Carbamoyl-L-aspartate. Carbamoyl phosphate + L-Aspartate <=> Orthophosphate + N-Carbamoyl-L-aspartate (R01397, EC 2.1.3.2). Catalysed by aspartate carbamoyltransferase catalytic subunit: CP969_08370.
  L-Aspartate => N-(L-Arginino)succinate. ATP + L-Citrulline + L-Aspartate <=> AMP + Diphosphate + N-(L-Arginino)succinate (R01954, EC 6.3.4.5). Catalysed by argininosuccinate synthase: CP969_08840.
  N-(L-Arginino)succinate => Fumarate. N-(L-Arginino)succinate <=> Fumarate + L-Arginine (R01086, EC 4.3.2.1). Catalysed by argininosuccinate lyase: argH (CP969_08835).

Modules complete in this genome
  GABA (gamma-Aminobutyrate) shunt (M00027)
